L-valine degradation in Mustela putorius furo

Class: Amino-acid degradation. Proteins placed by automatic annotation (unreviewed entries).

Member: 3-hydroxyisobutyrate dehydrogenase (EC 1.1.1.31). Genes: G9K4A7, HIBADH (M3Y0H2)
  3-hydroxy-2-methylpropanoate + NAD(+) = 2-methyl-3-oxopropanoate + NADH + H(+) [RHEA:17681]
Member: 3-hydroxyisobutyryl-CoA hydrolase (EC 3.1.2.4). Genes: G9K4A8, HIBCH (M3YLW3)
  3-hydroxy-2-methylpropanoyl-CoA + H2O = 3-hydroxy-2-methylpropanoate + CoA + H(+) [RHEA:20888]
